A KEGG organism pathway
Organism: Deinococcus superficialis VB343 (Prokaryotes > Bacteria > Deinococcota > Deinococcales)
The steps and any description are KEGG's general ones. This genome's genes are matched to them by orthology.
Only part of this genome's gene assignments is listed here.

[Reactions]
  L-Glutamate => L-Glutamyl-tRNA(Glu). tRNA(Glu) + L-Glutamate + ATP <=> L-Glutamyl-tRNA(Glu) + Diphosphate + AMP (R05578, EC 6.1.1.17). Catalysed by glutamyl-tRNA synthetase: gltX (ACINK0_07970).
  L-Glutamyl-tRNA(Glu) => (S)-4-Amino-5-oxopentanoate. L-Glutamyl-tRNA(Glu) + NADPH + H+ <=> (S)-4-Amino-5-oxopentanoate + tRNA(Glu) + NADP+ (R04109, EC 1.2.1.70). Catalysed by glutamyl-tRNA reductase: hemA (ACINK0_07425).
  Uroporphyrinogen III => Coproporphyrinogen III. Uroporphyrinogen III <=> Coproporphyrinogen III + 4 CO2 (R03197, EC 4.1.1.37). Catalysed by uroporphyrinogen decarboxylase: hemE (ACINK0_11615).
  Uroporphyrinogen I => Coproporphyrinogen I. Uroporphyrinogen I <=> Coproporphyrinogen I + 4 CO2 (R04972, EC 4.1.1.37). Catalysed by uroporphyrinogen decarboxylase: hemE.

This pathway is Porphyrin metabolism - Deinococcus superficialis VB343.
KEGG pathway dsj00860
Class: Metabolism > Metabolism of cofactors and vitamins
